hydroxylated fatty acid biosynthesis (plants) in Undaria pinnatifida
Subsystem of phaeogem Undaria pinnatifida, a genome-scale metabolic model of Undaria pinnatifida. It holds 22 reactions and 21 genes.

1. 3-oxo-(11Z)-icos-11-enoyl-CoA synthase (RXN-13322)
   malonyl-CoA + oleoyl-CoA + H+ → (11Z)-3-oxoicosa-11-enoyl-CoA + CO2 + CoA  (cytosol)
   Genes: (UNPIN0427CG0090) or (UNPIN0726CG0070 and UNPIN0726CG0080) or (UNPIN0294CG0160) or (UNPIN0469CG0130) or (UNPIN0162CG0120) or (UNPIN0036CG0060) or (UNPIN0726CG0070) or (UNPIN0726CG0080)

2. RXN-14484
   (11Z)-3-oxoicosa-11-enoyl-CoA + NADPH + H+ → 3R-hydroxy-(11Z)-eicos-11-enoyl-CoA + NADP+  (cytosol)
   Genes: (UNPIN0223CG0020) or (UNPIN0223CG0030) or (UNPIN0253CG0310)

3. RXN-14485
   3R-hydroxy-(11Z)-eicos-11-enoyl-CoA → (2E,11Z)-icosa-2,11-dienoyl-CoA + H2O  (cytosol)
   Genes: (UNPIN0567CG0010) or (UNPIN2912CG0030)

4. RXN-14486
   (2E,11Z)-icosa-2,11-dienoyl-CoA + NADPH + H+ → (11Z)-icosenoyl-CoA + NADP+  (cytosol)
   Genes: UNPIN0131CG0130

5. RXN-16158
   (11Z)-icosenoyl-CoA + a glycerolipid ⇌ a [glycerolipid]-(11Z)-eicosenoate + CoA  (cytosol)
   Genes: (UNPIN0171CG0100) or (UNPIN0081CG0220) or (UNPIN0032CG0030 and UNPIN0756CG0020)

6. oleoyl-CoA 12-hydroxylase (RXN-14488)
   a [glycerolipid]-(11Z)-eicosenoate + 2 a ferrocytochrome b5 + dioxygen + 2 H+ → a [glycerolipid]-lesquerolate + 2 a ferricytochrome b5 + H2O  (cytosol)
   Genes: (UNPIN0012CG0990) or (UNPIN0327CG0180) or (UNPIN0085CG0320)

7. RXN-14491
   a [glycerolipid]-lesquerolate + dioxygen + 2 a ferrocytochrome b5 + 2 H+ → a [glycerolipid]-auricolate + 2 H2O + 2 a ferricytochrome b5  (cytosol)
   Genes: (UNPIN0085CG0320) or (UNPIN0298CG0080)

8. RXN-16157
   auricoloyl-CoA + a glycerolipid ⇌ a [glycerolipid]-auricolate + CoA  (cytosol)
   Genes: (UNPIN0081CG0220) or (UNPIN0171CG0100) or (UNPIN0032CG0030 and UNPIN0756CG0020)

9. 3-oxo-lesqueroloyl-CoA synthase (RXN-14492)
   malonyl-CoA + ricinoleoyl-CoA + H+ → 3-oxo-lesqueroloyl-CoA + CoA + CO2  (cytosol)
   Genes: (UNPIN0427CG0090) or (UNPIN0726CG0070 and UNPIN0726CG0080) or (UNPIN0294CG0160) or (UNPIN0469CG0130) or (UNPIN0162CG0120) or (UNPIN0036CG0060) or (UNPIN0726CG0070) or (UNPIN0726CG0080)

10. 3-oxo-lesqueroloyl-CoA reductase (RXN-14493)
   3-oxo-lesqueroloyl-CoA + NADPH + H+ → 3R-hydroxy-lesqueroloyl-CoA + NADP+  (cytosol)
   Genes: (UNPIN0223CG0020) or (UNPIN0223CG0030) or (UNPIN0253CG0310)

11. 3-hydroxy-lesqueroloyl-CoA dehydratase (RXN-14494)
   3R-hydroxy-lesqueroloyl-CoA → trans-lesqueroloyl-CoA + H2O  (cytosol)
   Genes: (UNPIN0567CG0010) or (UNPIN2912CG0030)

12. trans-lesqueroloyl-CoA reductase (RXN-14495)
   trans-lesqueroloyl-CoA + NADPH + H+ → lesqueroloyl-CoA + NADP+  (cytosol)
   Genes: UNPIN0131CG0130

13. RXN-16152
   lesqueroloyl-CoA + a glycerolipid → a [glycerolipid]-lesquerolate + CoA  (cytosol)
   Genes: (UNPIN0081CG0220) or (UNPIN0032CG0030 and UNPIN0756CG0020) or (UNPIN0171CG0100)

14. RXN-16150
   densipoloyl-CoA + a glycerolipid ⇌ a [glycerolipid]-densipolate + CoA  (cytosol)
   Genes: (UNPIN0081CG0220) or (UNPIN0032CG0030 and UNPIN0756CG0020) or (UNPIN0171CG0100)

15. RXN-16151
   ricinoleoyl-CoA + a glycerolipid ⇌ a [glycerolipid]-ricinoleate + CoA  (cytosol)
   Genes: (UNPIN0081CG0220) or (UNPIN0032CG0030 and UNPIN0756CG0020) or (UNPIN0171CG0100)

16. RXN-16149
   a [glycerolipid]-ricinoleate + dioxygen + 2 a ferrocytochrome b5 + 2 H+ → a [glycerolipid]-densipolate + 2 H2O + 2 a ferricytochrome b5  (cytosol)
   Genes: (UNPIN0085CG0320) or (UNPIN0298CG0080)

17. RXN-16153
   malonyl-CoA + densipoloyl-CoA + H+ → 3-oxoauricoloyl-CoA + CoA + CO2  (cytosol)
   Genes: (UNPIN0162CG0120) or (UNPIN0469CG0130) or (UNPIN0726CG0070) or (UNPIN0294CG0160) or (UNPIN0036CG0060) or (UNPIN0427CG0090) or (UNPIN0726CG0080) or (UNPIN0726CG0070 and UNPIN0726CG0080)

18. RXN-16154
   3-oxoauricoloyl-CoA + NADPH + H+ → (3R)-hydroxy-auricoloyl-CoA + NADP+  (cytosol)
   Genes: (UNPIN0223CG0020) or (UNPIN0223CG0030) or (UNPIN0253CG0310)

19. RXN-16155
   (3R)-hydroxy-auricoloyl-CoA → (2E,11Z,17Z)-14R-hydroxy-icosa-11,17-trienoyl-CoA + H2O  (cytosol)
   Genes: (UNPIN0567CG0010) or (UNPIN2912CG0030)

20. RXN-16156
   (2E,11Z,17Z)-14R-hydroxy-icosa-11,17-trienoyl-CoA + NADPH + H+ → auricoloyl-CoA + NADP+  (cytosol)
   Genes: UNPIN0131CG0130

21. RXN-9670
   oleoyl-CoA + a glycerolipid ⇌ a [glycerolipid]-oleate + CoA  (cytosol)
   Genes: (UNPIN0081CG0220) or (UNPIN0171CG0100) or (UNPIN0032CG0030 and UNPIN0756CG0020)

22. RXN-16148
   a [glycerolipid]-oleate + dioxygen + 2 a ferrocytochrome b5 + 2 H+ → a [glycerolipid]-ricinoleate + H2O + 2 a ferricytochrome b5  (cytosol)
   Genes: (UNPIN0327CG0180) or (UNPIN0012CG0990) or (UNPIN0085CG0320)